IMP biosynthesis via de novo pathway in Trametes pubescens

Class: Purine metabolism. Proteins placed by automatic annotation (unreviewed entries).

Sub-pathway: N(2)-formyl-N(1)-(5-phospho-D-ribosyl)glycinamide from N(1)-(5-phospho-D-ribosyl)glycinamide (10-formyl THF route)
Step 1 of 1: phosphoribosylglycinamide formyltransferase 1 (EC 2.1.2.2). Genes: TRAPUB_14032 (A0A1M2VPJ8)
  N(1)-(5-phospho-beta-D-ribosyl)glycinamide + (6R)-10-formyltetrahydrofolate = N(2)-formyl-N(1)-(5-phospho-beta-D-ribosyl)glycinamide + (6S)-5,6,7,8-tetrahydrofolate + H(+) [RHEA:15053]

Sub-pathway: 5-amino-1-(5-phospho-D-ribosyl)imidazole from N(2)-formyl-N(1)-(5-phospho-D-ribosyl)glycinamide
Step 1 of 2: phosphoribosylformylglycinamidine synthase (EC 6.3.5.3). Genes: TRAPUB_2191 (A0A1M2VHC4)
  N(2)-formyl-N(1)-(5-phospho-beta-D-ribosyl)glycinamide + L-glutamine + ATP + H2O = 2-formamido-N(1)-(5-O-phospho-beta-D-ribosyl)acetamidine + L-glutamate + ADP + phosphate + H(+) [RHEA:17129]
Step 2 of 2: phosphoribosylformylglycinamidine cyclo-ligase (EC 6.3.3.1); phosphoribosylamine--glycine ligase (EC 6.3.4.13). Genes: TRAPUB_6703 (A0A1M2V519)
  2-formamido-N(1)-(5-O-phospho-beta-D-ribosyl)acetamidine + ATP = 5-amino-1-(5-phospho-beta-D-ribosyl)imidazole + ADP + phosphate + H(+) [RHEA:23032]
  5-phospho-beta-D-ribosylamine + glycine + ATP = N(1)-(5-phospho-beta-D-ribosyl)glycinamide + ADP + phosphate + H(+) [RHEA:17453]

Sub-pathway: 5-amino-1-(5-phospho-D-ribosyl)imidazole-4-carboxylate from 5-amino-1-(5-phospho-D-ribosyl)imidazole (carboxylase route)
Step 1 of 1: phosphoribosylaminoimidazole carboxylase (EC 4.1.1.21). Genes: TRAPUB_4645 (A0A1M2VAT1)
  5-amino-1-(5-phospho-D-ribosyl)imidazole-4-carboxylate + H(+) = 5-amino-1-(5-phospho-beta-D-ribosyl)imidazole + CO2 [RHEA:10792]

Sub-pathway: 5-amino-1-(5-phospho-D-ribosyl)imidazole-4-carboxamide from 5-amino-1-(5-phospho-D-ribosyl)imidazole-4-carboxylate
Step 2 of 2: adenylosuccinate lyase (EC 4.3.2.2). Genes: TRAPUB_364 (A0A1M2VMD1)
  N(6)-(1,2-dicarboxyethyl)-AMP = fumarate + AMP [RHEA:16853]
  (2S)-2-[5-amino-1-(5-phospho-beta-D-ribosyl)imidazole-4-carboxamido]succinate = 5-amino-1-(5-phospho-beta-D-ribosyl)imidazole-4-carboxamide + fumarate [RHEA:23920]

Not placed at a step:
Other members. Genes: TRAPUB_6118 (A0A1M2V6T0), TRAPUB_6110 (A0A1M2V6X9)
